Glycine, serine, alanine, and threonine metabolism in Streptomyces purpureus KA281
Subsystem of EMBL GEMs Streptomyces purpureus KA281, a genome-scale metabolic model of Streptomyces purpureus KA281. It holds 4 reactions and 4 genes.
The model file names no subsystems; reactions are grouped by the subsystem or pathway that their identifiers have in BiGG, VMH, KEGG or MetaCyc, so a group may be only a fragment of its pathway.

reaction | equation | compartment | EC | gene rule | PMID
Glycine C acetyltransferase  irreversible | L-2-Amino-3-oxobutanoate + CoA → Acetyl-CoA + Glycine | cytosol | 2.3.1.37 | WP_019884016.1 | -
HSDx | L-Homoserine + NAD+ ⇌ L-Aspartate 4-semialdehyde + H+ + NADH | cytosol | 1.1.1.3 | WP_019889487.1 | -
L-allo-Threonine Aldolase | L-Allo-threonine → Acetaldehyde + Glycine | cytosol | 4.1.2.5 | WP_019884320.1 or WP_019889498.1 | -
Threonine aldolase | L-Threonine → Acetaldehyde + Glycine | cytosol | 4.1.2.5 | WP_019884320.1 or WP_019889498.1 | -